Pentose phosphate pathway in Bombyx mori

Class: Carbohydrate degradation. Proteins placed by automatic annotation (unreviewed entries).

Sub-pathway: D-glyceraldehyde 3-phosphate and beta-D-fructose 6-phosphate from D-ribose 5-phosphate and D-xylulose 5-phosphate (non-oxidative stage)
Step 2 of 3: transaldolase (EC 2.2.1.2). Genes: Q1HPK3
  D-sedoheptulose 7-phosphate + D-glyceraldehyde 3-phosphate = D-erythrose 4-phosphate + beta-D-fructose 6-phosphate [RHEA:17053]

Sub-pathway: D-ribulose 5-phosphate from D-glucose 6-phosphate (oxidative stage)
Step 1 of 3: glucose-6-phosphate dehydrogenase (NADP(+)) (EC 1.1.1.49); glucose-6-phosphate dehydrogenase [NAD(P)(+)] (EC 1.1.1.363). Genes: E9KFT9
  D-glucose 6-phosphate + NADP(+) = 6-phospho-D-glucono-1,5-lactone + NADPH + H(+) [RHEA:15841]
Step 2 of 3: 6-phosphogluconolactonase (EC 3.1.1.31). Genes: 6PGL (A2TF14)
  6-phospho-D-glucono-1,5-lactone + H2O = 6-phospho-D-gluconate + H(+) [RHEA:12556]
Step 3 of 3: phosphogluconate dehydrogenase (NADP(+)-dependent, decarboxylating) (EC 1.1.1.44). Genes: Q1HPX8
  6-phospho-D-gluconate + NADP(+) = D-ribulose 5-phosphate + CO2 + NADPH [RHEA:10116]

Not placed at a step:
Other members. Genes: E9KFA3, 733113 (A0A8R1TBK4), LOC733132 (A0A8R1TBW0), 100037442 (A0A8R1XDH8)
